Threonine and Lysine Metabolism in Fluviicola taffensis DSM 16823
Subsystem of EMBL GEMs Fluviicola taffensis DSM 16823, a genome-scale metabolic model of Fluviicola taffensis DSM 16823. It holds 11 reactions and 11 genes.
The model file names no subsystems; reactions are grouped by the subsystem or pathway that their identifiers have in BiGG, VMH, KEGG or MetaCyc, so a group may be only a fragment of its pathway.

- L-Aspartate + ATP ⇌ 4-Phospho-L-aspartate + ADP in the cytosol. Aspartate kinase (EC 2.7.2.4), encoded by WP_013685702.1.
- L-Aspartate 4-semialdehyde + NADP+ + Phosphate ⇌ 4-Phospho-L-aspartate + H+ + NADPH in the cytosol. Aspartate-semialdehyde dehydrogenase (EC 1.2.1.11), encoded by WP_013686670.1.
- L-Allo-threonine + NADP+ ⇌ L-2-Amino-3-oxobutanoate + H+ + NADPH in the cytosol. L-allo-threonine dehydrogenase (EC 1.1.1.381), encoded by WP_013685442.1.
- L-Homoserine + NADP+ ⇌ L-Aspartate 4-semialdehyde + H+ + NADPH in the cytosol. Homoserine dehydrogenase (NADPH) (EC 1.1.1.3), encoded by WP_013688744.1.
- L-Aspartate 4-semialdehyde + Pyruvate → 2,3-Dihydrodipicolinate + H+ + 2 H2O in the cytosol. Dihydrodipicolinate synthase, encoded by WP_013684826.1.
- 2,3-Dihydrodipicolinate + H+ + NADPH → NADP+ + 2,3,4,5-Tetrahydrodipicolinate in the cytosol. Dihydrodipicolinate reductase (NADPH) (EC 1.3.1.26), encoded by WP_013688311.1.
- H2O + Succinyl-CoA + 2,3,4,5-Tetrahydrodipicolinate → CoA + N-Succinyl-2-L-amino-6-oxoheptanedioate in the cytosol. Tetrahydrodipicolinate succinylase (EC 2.3.1.117), encoded by WP_013685496.1 or WP_013685738.1 or WP_013686817.1.
- 2-Oxoglutarate + N-Succinyl-LL-2,6-diaminoheptanedioate ⇌ L-Glutamate + N-Succinyl-2-L-amino-6-oxoheptanedioate in the cytosol. Succinyldiaminopimelate transaminase (EC 2.6.1.17), no gene assigned.
- H2O + N-Succinyl-LL-2,6-diaminoheptanedioate → LL-2,6-Diaminoheptanedioate + Succinate in the cytosol. Succinyl-diaminopimelate desuccinylase (EC 3.5.1.18), no gene assigned.
- LL-2,6-Diaminoheptanedioate ⇌ Meso-2,6-Diaminoheptanedioate in the cytosol. Diaminopimelate epimerase (EC 5.1.1.7), encoded by WP_013688146.1.
- Meso-2,6-Diaminoheptanedioate + H+ → CO2 + L-Lysine in the cytosol. Diaminopimelate decarboxylase (EC 4.1.1.20), encoded by WP_013684890.1.